A KEGG organism pathway
Organism: Lysobacter sp. TY2-98 (Prokaryotes > Bacteria > other Gammaproteobacteria > Lysobacter)
Derived from the reference map by orthology, which does not show that the pathway is active here.

## Genes
DWG18_02235: flagellar hook-basal body complex protein FliE [K02408]
fliF (DWG18_02230): flagellar M-ring protein FliF [K02409]
fliG (DWG18_02225): flagellar motor switch protein FliG [K02410]
DWG18_02220: flagellar assembly protein FliH [K02411]
fliI (DWG18_02215): flagellar protein export ATPase FliI [K02412; EC 7.4.2.8]
fliJ (DWG18_02210): flagellar export protein FliJ [K02413]
DWG18_02205: flagellar hook-length control protein FliK [K02414]
DWG18_02200: flagellar basal body protein FliL [K02415]
DWG18_02195: flagellar motor switch protein FliM [K02416]
fliN (DWG18_02190): flagellar motor switch protein FliN [K02417]
fliO (DWG18_02185): flagellar biosynthetic protein FliO [K02418]
fliP (DWG18_02180): flagellar biosynthetic protein FliP [K02419]
DWG18_02175: flagellar biosynthetic protein FliQ [K02420]
fliR (DWG18_02165): flagellar biosynthetic protein FliR [K02421]
flhA (DWG18_02155): flagellar biosynthesis protein FlhA [K02400]
flhB (DWG18_02160): flagellar biosynthesis protein FlhB [K02401]
flgA (DWG18_02655): flagella basal body P-ring formation protein FlgA [K02386]
flgB (DWG18_02645): flagellar basal body rod protein FlgB [K02387]
flgC (DWG18_02640): flagellar basal body rod protein FlgC [K02388]
flgD (DWG18_02635): flagellar basal body rod modification protein [K02389]
DWG18_02630: flagellar hook protein FlgE [K02390]
DWG18_02625: flagellar basal body rod protein FlgF [K02391]
flgG (DWG18_02620): flagellar basal-body rod protein FlgG [K02392]
flgH (DWG18_02615): flagellar basal body L-ring protein [K02393]
DWG18_02610: flagellar basal body P-ring protein FlgI [K02394]
flgJ (DWG18_02605): flagellar assembly peptidoglycan hydrolase FlgJ [K02395]
DWG18_02600: flagellar hook-associated protein FlgK [K02396]
flgL (DWG18_02595): flagellar hook-associated protein 3 [K02397]
DWG18_02585: flagellin [K02406]
DWG18_02575: flagellar protein [K02407]
fliS (DWG18_02570): flagellar export chaperone FliS [K02422]
DWG18_01965: flagellar motor protein [K02556]
motA (DWG18_09310): flagellar motor stator protein MotA [K02556]
DWG18_01960: flagellar motor protein MotD [K02557]
DWG18_09305: motility protein MotB [K02557]
flgM (DWG18_02660): flagellar biosynthesis anti-sigma factor FlgM [K02398]
DWG18_14740: RNA polymerase sigma factor RpoD [K03086]
DWG18_02540: sigma-54-dependent Fis family transcriptional regulator [K10941]
rpoN (DWG18_02550): RNA polymerase sigma-54 factor [K03092]
DWG18_03185: RNA polymerase factor sigma-54 [K03092]
DWG18_02140: RNA polymerase sigma factor FliA [K02405]

This pathway is Flagellar assembly - Lysobacter sp. TY2-98.
KEGG pathway lyt02040
Class: Cellular Processes > Cell motility
